A KEGG organism pathway
Organism: Shewanella japonica (Prokaryotes > Bacteria > other Gammaproteobacteria > Shewanella)
The steps and any description are KEGG's general ones. This genome's genes are matched to them by orthology.

Reactions
5-Fluoromuconolactone => 2-Maleylacetate. 5-Fluoromuconolactone + H2O <=> 2-Maleylacetate + Hydrofluoric acid (R08120, EC 3.1.1.45). Catalysed by carboxymethylenebutenolidase: SJ2017_0690, SJ2017_2749.
4-Fluoromuconolactone => 2-Maleylacetate. 4-Fluoromuconolactone + H2O <=> 2-Maleylacetate + Hydrofluoric acid (R08121, EC 3.1.1.45). Catalysed by carboxymethylenebutenolidase: SJ2017_0690, SJ2017_2749.

The pathway described above: Fluorobenzoate degradation - Shewanella japonica
KEGG pathway sja00364
Class: Metabolism > Xenobiotics biodegradation and metabolism
